Inorganic Ion Transport and Metabolism in Pseudomonas azotifigens DSM 17556
Subsystem of EMBL GEMs Pseudomonas azotifigens DSM 17556, a genome-scale metabolic model of Pseudomonas azotifigens DSM 17556. It holds 46 reactions and 44 genes.
The model file names no subsystems; reactions are grouped by the subsystem or pathway that their identifiers have in BiGG, VMH, KEGG or MetaCyc, so a group may be only a fragment of its pathway.

1. Arsenate reductase, EC 1.20.4.1
   Arsenate + 2 Reduced glutathione => Arsenite + Oxidized glutathione + H2O  (cytosol)
   Genes: WP_028238504.1

2. Calcium (Ca+2) transport out via proton antiport (periplasm)
   Calcium [cytosol] + H+ [periplasm] => H+ [cytosol] + Calcium [periplasm]
   Genes: WP_028239759.1

3. Calcium / sodium antiporter (1:1)
   Calcium [cytosol] + Sodium [periplasm] <=> Sodium [cytosol] + Calcium [periplasm]
   Genes: WP_028240256.1 or WP_028240257.1

4. Chloride transport out via proton antiport (2:1) (periplasm)
   H+ [cytosol] + 2 Chloride [periplasm] => 2 Chloride [cytosol] + H+ [periplasm]

5. Cuprous Oxidase (Cu+1), EC 1.16.3
   4 Cu+ + 4 H+ + O2 => 4 Cu2+ + 2 H2O  (periplasm)
   Genes: WP_028239124.1 or WP_028239956.1

6. Copper transport in via permease (no H+)
   Cu2+ [periplasm] => Cu2+ [cytosol]
   Genes: WP_028240960.1

7. Copper (Cu+2) ABC transporter (periplasm), EC 3.6.3.4
   ATP [cytosol] + Cu2+ [cytosol] + H2O [cytosol] => ADP [cytosol] + H+ [cytosol] + Phosphate [cytosol] + Cu2+ [periplasm]
   Genes: WP_015275571.1

8. Cyanide sulfurtransferase (periplasmic), EC 2.8.1.1
   Hydrogen cyanide + Thiosulfate => H+ + Sulfite + Thiocyanate  (periplasm)
   Genes: WP_043238207.1

9. FMNH2-dependent monooxygenase, EC 1.14.14.5
   Reduced FMN + Isethionic acid + O2 => FMN + Glycolaldehyde + H+ + H2O + Sulfite  (cytosol)
   Genes: WP_028239856.1

10. FMNH2-dependent monooxygenase (methanesulfonate), EC 1.14.14.5
   Reduced FMN + Methanesulfonate + O2 => Formaldehyde + FMN + H+ + H2O + Sulfite  (cytosol)
   Genes: WP_028239856.1

11. FMNH2-dependent monooxygenase (ethanesulfonate)
   Ethanesulfonate + Reduced FMN + O2 => Acetaldehyde + FMN + H+ + H2O + Sulfite  (cytosol)
   Genes: WP_028239856.1

12. Fe-enterobactin transport via ABC system (periplasm), EC 3.6.3.34
   ATP [cytosol] + H2O [cytosol] + Fe-enterobactin [periplasm] => ADP [cytosol] + Fe-enterobactin [cytosol] + H+ [cytosol] + Phosphate [cytosol]

13. Fe-enterobactin reduction (Fe(III)-unloading)
   2 Fe-enterobactin + Reduced riboflavin => 2 Enterochelin + 2 Fe2+ + 2 H+ + Riboflavin  (cytosol)

14. Iron (Fe+2) transport out via proton antiport (periplasm)
   Fe2+ [cytosol] + H+ [periplasm] => H+ [cytosol] + Fe2+ [periplasm]
   Genes: WP_028240917.1

15. Iron (II) transport via ABC system (periplasm)
   ATP [cytosol] + H2O [cytosol] + Fe2+ [periplasm] => ADP [cytosol] + Fe2+ [cytosol] + H+ [cytosol] + Phosphate [cytosol]
   Genes: WP_028238675.1 or WP_028240197.1

16. Iron (+2) transport in via permease (no H+)
   Fe2+ [periplasm] => Fe2+ [cytosol]
   Genes: WP_028240960.1

17. Ferroxidase, EC 1.16.3.1
   4 Fe2+ + 4 H+ + O2 => 4 Fe3+ + 2 H2O  (periplasm)
   Genes: WP_028239124.1 or WP_028239956.1

18. Enterochelin transport (secretion periplasm)
   Enterochelin [periplasm] + H+ [periplasm] => H+ [cytosol] + Enterochelin [extracellular space]
   Genes: WP_028241574.1

19. Mercury (Hg+2) transport out via proton antiport (periplasm)
   Hg2+ [cytosol] + H+ [periplasm] => H+ [cytosol] + Hg2+ [periplasm]
   Genes: WP_028240917.1

20. Magnesium (+2) transport in via diffusion
   Magnesium [periplasm] => Magnesium [cytosol]
   Genes: WP_028241446.1

21. Magnesium (Mg+2) ABC transporter (ubtake, periplasm), EC 3.6.3.2
   ATP [cytosol] + H2O [cytosol] + Magnesium [periplasm] => ADP [cytosol] + H+ [cytosol] + Magnesium [cytosol] + Phosphate [cytosol]
   Genes: WP_028240674.1 or WP_028240745.1

22. Molybdate transport via ABC system (periplasm), EC 3.6.3.29
   ATP [cytosol] + H2O [cytosol] + Molybdate [periplasm] => ADP [cytosol] + H+ [cytosol] + Molybdate [cytosol] + Phosphate [cytosol]
   Genes: WP_028240769.1 and WP_028240770.1 and WP_028240771.1

23. Sodium transport out via proton antiport (cytoplasm to periplasm)
   Sodium [cytosol] + H+ [periplasm] => H+ [cytosol] + Sodium [periplasm]
   Genes: WP_028238166.1 or WP_028239759.1 or WP_028240198.1 or WP_028240216.1 or WP_028241340.1 or WP_028241769.1

24. Ammonia reversible transport (periplasm)
   Ammonium [periplasm] <=> Ammonium [cytosol]
   Genes: WP_028241430.1 (can also be spontaneous)

25. NO transport (diffusion)
   Nitric oxide [periplasm] <=> Nitric oxide [cytosol]
   Genes: none (spontaneous)

26. O2 transport via diffusion (periplasm)
   O2 [periplasm] <=> O2 [cytosol]
   Genes: none (spontaneous)

27. Phosphate transport via ABC system (uptake, periplasm), EC 3.6.3.27
   ATP [cytosol] + H2O [cytosol] + Phosphate [periplasm] => ADP [cytosol] + H+ [cytosol] + 2 Phosphate [cytosol]
   Genes: WP_028238808.1 and WP_028238809.1 and WP_028238810.1 and WP_028238811.1

28. Salmochelin S4 Fe III transport via ABC system periplasm
   ATP [cytosol] + H2O [cytosol] + Salmochelin-S4-Fe-III [periplasm] => ADP [cytosol] + H+ [cytosol] + Phosphate [cytosol] + Salmochelin-S4-Fe-III [cytosol]

29. Salmochelin S4 Fe III reduction Fe III unloading
   Reduced riboflavin + 2 Salmochelin-S4-Fe-III => 2 Fe2+ + 2 H+ + Riboflavin + 2 Salmochelin-S4  (cytosol)

30. Salmochelin S4 transport secretion periplasm
   H+ [periplasm] + Salmochelin-S4 [periplasm] => H+ [cytosol] + Salmochelin-S4 [extracellular space]

31. Sulfate transport in via proton symport (periplasm to cytoplasm)
   H+ [periplasm] + Sulfate [periplasm] => H+ [cytosol] + Sulfate [cytosol]
   Genes: WP_028240668.1

32. Sulfate transport via ABC system (periplasm), EC 3.6.3.25
   ATP [cytosol] + H2O [cytosol] + Sulfate [periplasm] => ADP [cytosol] + H+ [cytosol] + Phosphate [cytosol] + Sulfate [cytosol]
   Genes: (WP_028240769.1 and WP_028240770.1 and WP_028240771.1) or (WP_028239836.1 and WP_028239837.1 and WP_028239838.1 and WP_028239839.1)

33. Thiosulfate transport via ABC system (periplasm), EC 3.6.3.25
   ATP [cytosol] + H2O [cytosol] + Thiosulfate [periplasm] => ADP [cytosol] + H+ [cytosol] + Phosphate [cytosol] + Thiosulfate [cytosol]
   Genes: WP_028239836.1 and WP_028239837.1 and WP_028239838.1 and WP_028239839.1

34. Cadmium (Cd+2) transport out via proton antiport (periplasm)
   Cadmium [cytosol] + H+ [periplasm] => H+ [cytosol] + Cadmium [periplasm]
   Genes: WP_003292661.1 or WP_003292671.1 or WP_028240917.1

35. Cadmium (+2) transport in via permease (no H+)
   Cadmium [periplasm] => Cadmium [cytosol]
   Genes: WP_028240960.1

36. Cobalt (Co+2) transport out via proton antiport (periplasm)
   Co2+ [cytosol] + H+ [periplasm] => H+ [cytosol] + Co2+ [periplasm]
   Genes: WP_003292661.1 or WP_003292671.1 or WP_028240917.1

37. Cobalt transport in via permease (no H+)
   Co2+ [periplasm] => Co2+ [cytosol]
   Genes: WP_028240960.1 or WP_028241446.1

38. Potassium transport in via proton symport (periplasm)
   H+ [periplasm] + Potassium [periplasm] => H+ [cytosol] + Potassium [cytosol]
   Genes: WP_028241522.1 or (WP_028241020.1 and WP_028241522.1)

39. Potassium transport out via proton antiport (periplasm)
   Potassium [cytosol] + H+ [periplasm] => H+ [cytosol] + Potassium [periplasm]
   Genes: WP_028239088.1 or WP_028239740.1 or WP_028239759.1 or WP_028240198.1 or WP_028241340.1 or WP_028241769.1

40. Manganese (Mn+2) transport out via proton antiport (periplasm)
   Mn2+ [cytosol] + H+ [periplasm] => H+ [cytosol] + Mn2+ [periplasm]
   Genes: WP_003292661.1 or WP_003292671.1 or WP_028240917.1

41. Manganese transport in via permease (no H+)
   Mn2+ [periplasm] => Mn2+ [cytosol]
   Genes: WP_028240960.1

42. Nickle (Ni+2) transport out via proton antiport (periplasm)
   Nickel [cytosol] + H+ [periplasm] => H+ [cytosol] + Nickel [periplasm]
   Genes: WP_003292661.1 or WP_003292671.1 or WP_028240917.1

43. Nickel (+2) transport in via permease (no H+)
   Nickel [periplasm] => Nickel [cytosol]
   Genes: WP_028241446.1

44. Zinc (Zn+2) transport out via proton antiport (periplasm)
   Zinc [cytosol] + H+ [periplasm] => H+ [cytosol] + Zinc [periplasm]
   Genes: WP_003292661.1 or WP_003292671.1 or WP_028240917.1

45. Zinc transport in via permease (no H+)
   Zinc [periplasm] => Zinc [cytosol]
   Genes: WP_028240960.1

46. Zinc (Zn+2) transport via ABC system (periplasm), EC 3.6.3.5
   ATP [cytosol] + H2O [cytosol] + Zinc [periplasm] => ADP [cytosol] + H+ [cytosol] + Phosphate [cytosol] + Zinc [cytosol]
   Genes: WP_028241074.1 and WP_028241076.1 and WP_028241077.1